Organism: Cenchrus purpureus
Source: MapMan bin assignment (PLAZA 5.0)

Genes assigned to this bin (5):
GWHGAORA033456 GWHGAORA019962 GWHGAORA041395 GWHGAORA050631 GWHGAORA033449

MapMan bin: Protein modification > targeting peptide maturation > plastid > plastidial protease (EGY)
Identifier: 18.11.3.1
Parent bin: Protein modification > targeting peptide maturation > plastid
